Glyoxylate and dicarboxylate metabolism in Longispora albida DSM 44784
Subsystem of EMBL GEMs Longispora albida DSM 44784, a genome-scale metabolic model of Longispora albida DSM 44784. It holds 3 reactions and 3 genes.
The model file names no subsystems; reactions are grouped by the subsystem or pathway that their identifiers have in BiGG, VMH, KEGG or MetaCyc, so a group may be only a fragment of its pathway.

- Glycolate + O2 → Glyoxylate + Hydrogen peroxide in the cytosol. Glycolate oxidase (EC 1.1.3.15), encoded by WP_085985732.1.
- Glyoxylate + H2O + NAD+ → 2 H+ + NADH + Oxalate in the cytosol. Glyoxylate oxidase, encoded by WP_018347954.1.
- Glycine + H2O + O2 → Glyoxylate + Hydrogen peroxide + Ammonium in the cytosol. Glycine oxidase (EC 1.4.3.19, 1.4.3.3), encoded by WP_018350676.1.

Genes: WP_018347954.1, WP_085985732.1, WP_018350676.1